One subsystem of EMBL GEMs Hymenobacter glacialis CCM 8648, a genome-scale metabolic model of Hymenobacter glacialis CCM 8648: 4 reactions and 4 genes.
The model file names no subsystems; reactions are grouped by the subsystem or pathway that their identifiers have in BiGG, VMH, KEGG or MetaCyc, so a group may be only a fragment of its pathway.

- L-Malate + NADP+ -> CO2 + NADPH + Pyruvate in the cytosol. Malic enzyme (NADP) (EC 1.1.1.40), encoded by WP_070733948.1.
- H2O + Diphosphate -> H+ + 2 Phosphate in the cytosol. Inorganic diphosphatase (EC 3.6.1.1), encoded by WP_070733092.1 or WP_070735552.1.
- H2O + Inorganic triphosphate -> H+ + Phosphate + Diphosphate in the cytosol. Inorganic triphosphatase (EC 3.6.1.25), encoded by WP_070735552.1.
- ATP + Oxaloacetate -> ADP + CO2 + Phosphoenolpyruvate in the cytosol. Phosphoenolpyruvate carboxykinase (EC 4.1.1.49), encoded by WP_070731883.1.

Subsystem: Anaplerotic Reactions